Monobactam biosynthesis - Metabacillus litoralis
KEGG pathway mlit00261
Organism: Metabacillus litoralis (Prokaryotes > Bacteria > Bacilli > Metabacillus)
Derived from the reference map by orthology, which does not show that the pathway is active here.
Class: Metabolism > Biosynthesis of other secondary metabolites

Reactions
* L-Aspartate => 4-Phospho-L-aspartate. ATP + L-Aspartate <=> ADP + 4-Phospho-L-aspartate (R00480, EC 2.7.2.4). Catalysed by aspartate kinase: KDJ21_002535, KDJ21_012070, dapG (KDJ21_020930).
* Sulfate => Adenylyl sulfate. ATP + Sulfate <=> Diphosphate + Adenylyl sulfate (R00529, EC 2.7.7.4). Catalysed by sulfate adenylyltransferase: sat (KDJ21_021540).
* Pyruvate + L-Aspartate 4-semialdehyde => (2S,4S)-4-Hydroxy-2,3,4,5-tetrahydrodipicolinate. L-Aspartate 4-semialdehyde + Pyruvate <=> (2S,4S)-4-Hydroxy-2,3,4,5-tetrahydrodipicolinate + H2O (R10147, EC 4.3.3.7). Catalysed by 4-hydroxy-tetrahydrodipicolinate synthase: dapA (KDJ21_020925).
* (2S,4S)-4-Hydroxy-2,3,4,5-tetrahydrodipicolinate => 2,3,4,5-Tetrahydrodipicolinate. 2,3,4,5-Tetrahydrodipicolinate + NAD+ + H2O <=> (2S,4S)-4-Hydroxy-2,3,4,5-tetrahydrodipicolinate + NADH + H+ (R04198, EC 1.17.1.8). Catalysed by 4-hydroxy-tetrahydrodipicolinate reductase: dapB (KDJ21_014780).
* (2S,4S)-4-Hydroxy-2,3,4,5-tetrahydrodipicolinate => 2,3,4,5-Tetrahydrodipicolinate. 2,3,4,5-Tetrahydrodipicolinate + NADP+ + H2O <=> (2S,4S)-4-Hydroxy-2,3,4,5-tetrahydrodipicolinate + NADPH + H+ (R04199, EC 1.17.1.8). Catalysed by 4-hydroxy-tetrahydrodipicolinate reductase: dapB.

Other genes on the map
* asd (KDJ21_020935): aspartate-semialdehyde dehydrogenase [K00133; EC 1.2.1.11]
